MapMan bin: Protein modification > phosphorylation > protein serine/threonine phosphatase superfamily > PPM/PP2C Mn/Mg-dependent phosphatase families > clade E phosphatase
Species: Carpinus fangiana
Database: MapMan bin assignment (PLAZA 5.0)
Identifier: 18.4.25.2.5
Parent bin: Protein modification > phosphorylation > protein serine/threonine phosphatase superfamily > PPM/PP2C Mn/Mg-dependent phosphatase families

Genes assigned to this bin (6):
- Cfa006256
- Cfa015438
- Cfa017107
- Cfa016974
- Cfa014567
- Cfa017934
